A KEGG organism pathway
Organism: Leuconostoc koreense (Prokaryotes > Bacteria > Bacilli > Leuconostoc)
Projected from a reference pathway through KEGG orthologs, so not all of it need apply to this organism.
Only part of this genome's gene assignments is listed here.

Reactions
  trans-3-Chloro-2-propene-1-ol => trans-3-Chloroallyl aldehyde. trans-3-Chloro-2-propene-1-ol + NAD+ <=> trans-3-Chloroallyl aldehyde + NADH + H+ (R05233, EC 1.1.1.1). Catalysed by acetaldehyde dehydrogenase / alcohol dehydrogenase: adhE (FGL74_05190); alcohol dehydrogenase, propanol-preferring: adhP (FGL74_04025).
  cis-3-Chloro-2-propene-1-ol => cis-3-Chloroallyl aldehyde. cis-3-Chloro-2-propene-1-ol + NAD+ <=> cis-3-Chloroallyl aldehyde + NADH + H+ (R05234, EC 1.1.1.1). Catalysed by acetaldehyde dehydrogenase / alcohol dehydrogenase: adhE; alcohol dehydrogenase, propanol-preferring: adhP.

Name of this pathway: Chloroalkane and chloroalkene degradation - Leuconostoc koreense
KEGG pathway lkn00625
Class: Metabolism > Xenobiotics biodegradation and metabolism
